Lipid IV(A) biosynthesis in Arcticibacter tournemirensis

Class: Glycolipid biosynthesis. Proteins placed by automatic annotation (unreviewed entries).

Sub-pathway: lipid IV(A) from (3R)-3-hydroxytetradecanoyl-[acyl-carrier-protein] and UDP-N-acetyl-alpha-D-glucosamine
Step 2 of 6: UDP-3-O-acyl-N-acetylglucosamine deacetylase (EC 3.5.1.108). Genes: lpxC (F1649_03220, A0A5M9HF48)
  a UDP-3-O-[(3R)-3-hydroxyacyl]-N-acetyl-alpha-D-glucosamine + H2O = a UDP-3-O-[(3R)-3-hydroxyacyl]-alpha-D-glucosamine + acetate [RHEA:67816]
Step 6 of 6: tetraacyldisaccharide 4'-kinase (EC 2.7.1.130). Genes: lpxK (F1649_11415, A0A5M9H7M5)
  a lipid A disaccharide + ATP = a lipid IVA + ADP + H(+) [RHEA:67840]
